AMP biosynthesis via de novo pathway in Legionella israelensis

Class: Purine metabolism. Proteins placed by automatic annotation (unreviewed entries).

Sub-pathway: AMP from IMP
Step 1 of 2: adenylosuccinate synthase (EC 6.3.4.4). Genes: purA (Lisr_2677, A0A0W0V2U2)
  IMP + L-aspartate + GTP = N(6)-(1,2-dicarboxyethyl)-AMP + GDP + phosphate + 2 H(+) [RHEA:15753]
Step 2 of 2: adenylosuccinate lyase (EC 4.3.2.2). Genes: purB (Lisr_1317, A0A0W0VWB6)
  N(6)-(1,2-dicarboxyethyl)-AMP = fumarate + AMP [RHEA:16853]
  (2S)-2-[5-amino-1-(5-phospho-beta-D-ribosyl)imidazole-4-carboxamido]succinate = 5-amino-1-(5-phospho-beta-D-ribosyl)imidazole-4-carboxamide + fumarate [RHEA:23920]
